One subsystem of 9305 (GEMsforTrophicLevels), a genome-scale metabolic model of Sarcophilus harrisii: 45 reactions and 50 genes.

- H+ + oxalosuccinate → AKG + CO2 in the cytosol. HMR_4111 (EC 1.1.1.42), encoded by IDH1 or IDH2. PMID 16489927, 9866202.
- H+ + oxalosuccinate → AKG + CO2 in the mitochondria. HMR_4112 (EC 1.1.1.42), encoded by IDH1 or IDH2. PMID 16489927, 9866202.
- AKG + H+ + thiamin-PP → 3-carboxy-1-hydroxypropyl-ThPP + CO2 in the mitochondria. HMR_4209 (EC 1.2.4.2), encoded by OGDHL or DHTKD1 or OGDH. PMID 10676873, 3207422.
- 3-carboxy-1-hydroxypropyl-ThPP + lipoamide → S-succinyldihydrolipoamide + thiamin-PP in the mitochondria. HMR_6413 (EC 1.2.4.2), encoded by OGDHL or DHTKD1 or OGDH. PMID 10676873.
- CoA + S-succinyldihydrolipoamide ⇌ dihydrolipoamide + succinyl-CoA in the mitochondria. HMR_6414 (EC 2.3.1.61), encoded by DLST. PMID 8076640, 9620315.
- acetoacetate + succinyl-CoA → acetoacetyl-CoA + succinate in the mitochondria. HMR_3787 (EC 2.8.3.5), encoded by OXCT1. PMID 8751852.
- CoA + GTP + succinate ⇌ GDP + Pi + succinyl-CoA in the mitochondria. HMR_4147 (EC 6.2.1.4), encoded by (SUCLG1 and SUCLG2) or (SUCLG1 and SUCLA2). PMID 2943604, 3422742, 3956747, 9765291.
- ADP + Pi + succinyl-CoA ⇌ ATP + CoA + succinate in the mitochondria. HMR_4152 (EC 6.2.1.5), encoded by (SUCLG1 and SUCLG2) or (SUCLG1 and SUCLA2). PMID 2943604, 3956747, 9765291.
- fumarate + ubiquinol ⇌ succinate + ubiquinone in the mitochondria. HMR_4652 (EC 1.3.5.1), encoded by SDHB and SDHA and SDHC and SDHD. PMID 2843227.
- FADH2 + fumarate ⇌ FAD + succinate in the mitochondria. HMR_8743 (EC 1.3.5.1), encoded by SDHB and SDHA and SDHC and SDHD.
- AKG + CoA + NAD+ → CO2 + NADH + succinyl-CoA in the mitochondria. HMR_5297 (EC 1.2.4.2), encoded by DLD and OGDH and DLST. PMID 18004749, 18206986, 3207422.
- AKG + H+ + lipoamide → CO2 + S-succinyldihydrolipoamide in the mitochondria. HMR_6411 (EC 1.2.4.2), encoded by OGDHL or DHTKD1 or OGDH. PMID 10676873.
- H+ + oxalosuccinate → AKG + CO2 in the peroxisome. HMR_4113 (EC 1.1.1.42), encoded by IDH1 or IDH2. PMID 16489927, 9866202.
- ATP + citrate + CoA → acetyl-CoA + ADP + OAA + Pi in the cytosol. HMR_4149 (EC 2.3.3.8), encoded by ACLY. PMID 1371749, 7417478.
- H+ + NADH + OAA ⇌ malate + NAD+ in the cytosol. HMR_4139 (EC 1.1.1.37), encoded by MDH1 or MDH1B. PMID 6625603, 7305925.
- fumarate + H2O ⇌ malate in the cytosol. HMR_4408 (EC 4.2.1.2), encoded by FH. PMID 7287666.
- fumarate + H2O ⇌ malate in the mitochondria. HMR_4410 (EC 4.2.1.2), encoded by FH. PMID 7287666.
- H+ + NADH + OAA ⇌ malate + NAD+ in the mitochondria. HMR_4141 (EC 1.1.1.37), encoded by MDH2. PMID 6625603, 7305925.
- citrate ⇌ isocitrate in the cytosol. HMR_4454 (EC 4.2.1.3), encoded by ACO1 or IREB2. PMID 15263083, 16511074.
- isocitrate + NADP+ → AKG + CO2 + NADPH in the cytosol. HMR_0710 (EC 1.1.1.42), encoded by IDH1 or IDH2. PMID 10521434, 15173171.
- H+ + NADPH + oxalosuccinate ⇌ isocitrate + NADP+ in the cytosol. HMR_4585 (EC 1.1.1.42), encoded by IDH1 or IDH2. PMID 10521434, 16489927, 9866202.
- cis-aconitate + H2O ⇌ citrate in the mitochondria. HMR_4458 (EC 4.2.1.3), encoded by ACO1 or ACO2. PMID 15263083, 16511074.
- citrate + CoA + H+ ⇌ acetyl-CoA + H2O + OAA in the mitochondria. HMR_4145 (EC 2.3.3.1, 2.3.3.3), encoded by CS. PMID 12549038.
- citrate ⇌ isocitrate in the mitochondria. HMR_4456 (EC 4.2.1.3), encoded by ACO1 or ACO2. PMID 15263083, 16511074.
- isocitrate + NAD+ → AKG + CO2 + NADH in the mitochondria. HMR_3957 (EC 1.1.1.41), encoded by IDH3B or IDH3A.
- isocitrate + NADP+ → AKG + CO2 + NADPH in the mitochondria. HMR_3958 (EC 1.1.1.42), encoded by IDH1 or IDH2.
- H+ + NADPH + oxalosuccinate ⇌ isocitrate + NADP+ in the mitochondria. HMR_4586 (EC 1.1.1.42), encoded by IDH1 or IDH2. PMID 10521434, 16489927, 9866202.
- H+ + NADH + oxalosuccinate ⇌ isocitrate + NAD+ in the mitochondria. HMR_4588 (EC 1.1.1.42), encoded by IDH1 or IDH2. PMID 10521434, 16489927, 18484410, 9866202.
- cis-aconitate + H2O ⇌ isocitrate in the mitochondria. HMR_4589 (EC 4.2.1.3), encoded by ACO1 or ACO2. PMID 15263083, 16511074.
- H+ + hydroxypyruvate + NADPH → glycerate + NADP+ in the cytosol. HMR_4465 (EC 1.1.1.79, 1.1.1.81), encoded by GRHPR. PMID 2689175, 4835376, 8120891, 9463747.
- ATP + glycerate → 2-phospho-D-glycerate + ADP + H+ in the cytosol. HMR_8781, no gene assigned.
- H+ + NADPH + oxalosuccinate ⇌ isocitrate + NADP+ in the peroxisome. HMR_4587 (EC 1.1.1.42), encoded by IDH1 or IDH2. PMID 10521434, 16489927, 9866202.
- glycolate + O2 → glyoxalate + H2O2 in the peroxisome. HMR_7706 (EC 1.1.3.15), encoded by HAO1 or HAO2.
- glyoxalate + H2O + O2 → H+ + H2O2 + oxalate in the peroxisome. HMR_7704 (EC 1.1.3.15), encoded by HAO1 or HAO2.
- ATP + D-xylulose → ADP + D-xylulose-1-phosphate + H+ in the cytosol. HMR_8772 (EC 2.7.1.3), encoded by KHK.
- D-xylulose-1-phosphate ⇌ DHAP + glycolaldehyde in the cytosol. HMR_8773 (EC 4.1.2.13), encoded by ENSSHAG00000007201 or ALDOA or ALDOC or ALDOB or ENSSHAG00000027852.
- glycolaldehyde + H2O + NAD+ → glycolate + 2 H+ + NADH in the cytosol. HMR_8775 (EC 1.2.1.4, 1.2.1.5), encoded by ALDH3A1 or ALDH3A2 or ALDH1A3 or ALDH7A1 or ALDH9A1 or ALDH3B1 or LOC100933346 or ENSSHAG00000031826.
- H+ + hydroxypyruvate → CO2 + glycolaldehyde in the cytosol. HMR_8774, no gene assigned.
- H+ + hydroxypyruvate → CO2 + glycolaldehyde in the mitochondria. HMR_8777, no gene assigned.
- glycolaldehyde + H2O + NAD+ → glycolate + 2 H+ + NADH in the mitochondria. HMR_8778 (EC 1.2.1.3), encoded by ALDH2 or ALDH3A2 or ALDH7A1 or ALDH1B1 or ALDH9A1.
- glyoxalate + H+ + NADPH → glycolate + NADP+ in the mitochondria. HMR_8779, encoded by GRHPR.
- glyoxalate + H2O + NAD+ → 2 H+ + NADH + oxalate in the cytosol. HMR_8780 (EC 1.1.1.27), encoded by LDHD or LDHB or LOC100922669 or LOC100922932.
- H+ + hydroxypyruvate + NADH → glycerate + NAD+ in the cytosol. HMR_8782 (EC 1.1.1.79, 1.1.1.81), encoded by GRHPR.
- 3 H+ + 2 hydroxypyruvate + NADH → NAD+ + 2 (S)-Glycerate in the cytosol. Hydroxypyruvate Reductase (NADH) (EC 1.1.1.27), encoded by (LDHB and ENSSHAG00000027984) or LDHD or LDHB or ENSSHAG00000027984 or LOC100922669 or LOC100922932. PMID 14635115, 5635456.
- NAD+ + malate ⇌ H+ + NADH + OAA in the peroxisome. Malate Dehydrogenase, Peroxisomal, no gene assigned. PMID 17173541.

Genes: IDH1, IDH2, OXCT1, IDH3B, IDH3A, MDH1, MDH1B, MDH2, CS, SUCLG1, SUCLG2, SUCLA2, ACLY, OGDHL, DHTKD1, OGDH, FH, ACO1, IREB2, ACO2, GRHPR, SDHB, SDHA, SDHC, SDHD, DLD, DLST, HAO1, HAO2, KHK, ENSSHAG00000007201, ALDOA, ALDOC, ALDOB, ENSSHAG00000027852, ALDH3A1, ALDH3A2, ALDH1A3, ALDH7A1, ALDH9A1, ALDH3B1, LOC100933346, ENSSHAG00000031826, ALDH2, ALDH1B1, LDHD, LDHB, LOC100922669, LOC100922932, ENSSHAG00000027984

Subsystem: Tricarboxylic acid cycle and glyoxylate/dicarboxylate metabolism